Mitochondrial fatty acid beta-oxidation in Trichechus manatus latirostris

Class: Lipid metabolism. Proteins placed by automatic annotation (unreviewed entries).

Member: long-chain-acyl-CoA dehydrogenase (EC 1.3.8.8). Genes: ACADL (A0A2Y9DKH1)
  hexanoyl-CoA + oxidized [electron-transfer flavoprotein] + H(+) = (2E)-hexenoyl-CoA + reduced [electron-transfer flavoprotein] [RHEA:43464]
  oxidized [electron-transfer flavoprotein] + hexadecanoyl-CoA + H(+) = (2E)-hexadecenoyl-CoA + reduced [electron-transfer flavoprotein] [RHEA:43448]
  tetradecanoyl-CoA + oxidized [electron-transfer flavoprotein] + H(+) = (2E)-tetradecenoyl-CoA + reduced [electron-transfer flavoprotein] [RHEA:47316]
  dodecanoyl-CoA + oxidized [electron-transfer flavoprotein] + H(+) = (2E)-dodecenoyl-CoA + reduced [electron-transfer flavoprotein] [RHEA:47296]
  decanoyl-CoA + oxidized [electron-transfer flavoprotein] + H(+) = (2E)-decenoyl-CoA + reduced [electron-transfer flavoprotein] [RHEA:48176]
  octanoyl-CoA + oxidized [electron-transfer flavoprotein] + H(+) = (2E)-octenoyl-CoA + reduced [electron-transfer flavoprotein] [RHEA:48180]
  a long-chain 2,3-saturated fatty acyl-CoA + oxidized [electron-transfer flavoprotein] + H(+) = a long-chain (2E)-enoyl-CoA + reduced [electron-transfer flavoprotein] [RHEA:17721]
  oxidized [electron-transfer flavoprotein] + (9Z)-octadecenoyl-CoA + H(+) = (2E,9Z)-octadecadienoyl-CoA + reduced [electron-transfer flavoprotein] [RHEA:47300]
  eicosanoyl-CoA + oxidized [electron-transfer flavoprotein] + H(+) = (2E)-eicosenoyl-CoA + reduced [electron-transfer flavoprotein] [RHEA:47236]
  octadecanoyl-CoA + oxidized [electron-transfer flavoprotein] + H(+) = (2E)-octadecenoyl-CoA + reduced [electron-transfer flavoprotein] [RHEA:47240]
  (5Z)-tetradecenoyl-CoA + oxidized [electron-transfer flavoprotein] + H(+) = (2E,5Z)-tetradecadienoyl-CoA + reduced [electron-transfer flavoprotein] [RHEA:47448]
  docosanoyl-CoA + oxidized [electron-transfer flavoprotein] + H(+) = (2E)-docosenoyl-CoA + reduced [electron-transfer flavoprotein] [RHEA:47228]
  tetracosanoyl-CoA + oxidized [electron-transfer flavoprotein] + H(+) = (2E)-tetracosenoyl-CoA + reduced [electron-transfer flavoprotein] [RHEA:47232]
Member: medium-chain acyl-CoA dehydrogenase (EC 1.3.8.7). Genes: ACADM (A0A2Y9D7D1)
  hexanoyl-CoA + oxidized [electron-transfer flavoprotein] + H(+) = (2E)-hexenoyl-CoA + reduced [electron-transfer flavoprotein] [RHEA:43464]
  tetradecanoyl-CoA + oxidized [electron-transfer flavoprotein] + H(+) = (2E)-tetradecenoyl-CoA + reduced [electron-transfer flavoprotein] [RHEA:47316]
  oxidized [electron-transfer flavoprotein] + hexadecanoyl-CoA + H(+) = (2E)-hexadecenoyl-CoA + reduced [electron-transfer flavoprotein] [RHEA:43448]
  dodecanoyl-CoA + oxidized [electron-transfer flavoprotein] + H(+) = (2E)-dodecenoyl-CoA + reduced [electron-transfer flavoprotein] [RHEA:47296]
  a medium-chain 2,3-saturated fatty acyl-CoA + oxidized [electron-transfer flavoprotein] + H(+) = a medium-chain (2E)-enoyl-CoA + reduced [electron-transfer flavoprotein] [RHEA:14477]
  pentanoyl-CoA + oxidized [electron-transfer flavoprotein] + H(+) = (2E)-pentenoyl-CoA + reduced [electron-transfer flavoprotein] [RHEA:43456]
  decanoyl-CoA + oxidized [electron-transfer flavoprotein] + H(+) = (2E)-decenoyl-CoA + reduced [electron-transfer flavoprotein] [RHEA:48176]
  octanoyl-CoA + oxidized [electron-transfer flavoprotein] + H(+) = (2E)-octenoyl-CoA + reduced [electron-transfer flavoprotein] [RHEA:48180]
